Glyoxylate and dicarboxylate metabolism - Rossellomorea sedimentorum
KEGG pathway rsj00630
Organism: Rossellomorea sedimentorum (Prokaryotes > Bacteria > Bacilli > Rossellomorea)
Projected from a reference pathway through KEGG orthologs, so not all of it need apply to this organism.
Only part of this genome's gene assignments is listed here.
Class: Metabolism > Carbohydrate metabolism

Glyoxylate cycle (module M00012, complete in this genome)
1. Acetyl-CoA + Oxaloacetate <=> Citrate. Citrate + CoA <=> Acetyl-CoA + H2O + Oxaloacetate (R00351, EC 2.3.3.5). Catalysed by 2-methylcitrate synthase: citZ (V1502_15915).
2. Citrate <=> cis-Aconitate. Citrate <=> cis-Aconitate + H2O (R01325, EC 4.2.1.3). Catalysed by aconitate hydratase A / 2-methylisocitrate dehydratase: acnA (V1502_09040).
3. cis-Aconitate <=> Isocitrate. Isocitrate <=> cis-Aconitate + H2O (R01900, EC 4.2.1.3). Catalysed by aconitate hydratase A / 2-methylisocitrate dehydratase: acnA.
4. Isocitrate => Glyoxylate. Isocitrate <=> Succinate + Glyoxylate (R00479, EC 4.1.3.1). Catalysed by isocitrate/methylisocitrate lyase: aceA (V1502_02290).
5. Acetyl-CoA + Glyoxylate <=> (S)-Malate. (S)-Malate + CoA <=> Acetyl-CoA + H2O + Glyoxylate (R00472, EC 2.3.3.9). Catalysed by malate synthase: V1502_02285.
6. (S)-Malate <=> Oxaloacetate. (S)-Malate + NAD+ <=> Oxaloacetate + NADH + H+ (R00342, EC 1.1.1.37). Catalysed by malate dehydrogenase: mdh (V1502_15905).

Further reactions
* Acetyl-CoA => Acetoacetyl-CoA. 2 Acetyl-CoA <=> CoA + Acetoacetyl-CoA (R00238, EC 2.3.1.9). Catalysed by acetyl-CoA C-acetyltransferase: V1502_05580.
* 2-Phosphoglycolate => Glycolate. 2-Phosphoglycolate + H2O <=> Glycolate + Orthophosphate (R01334, EC 3.1.3.18). Catalysed by phosphoglycolate phosphatase: V1502_14170.
* Glycine => L-Serine. 5,10-Methylenetetrahydrofolate + Glycine + H2O <=> Tetrahydrofolate + L-Serine (R00945, EC 2.1.2.1). Catalysed by glycine hydroxymethyltransferase: glyA (V1502_19500).
* Glycine => Ammonia. Glycine + Tetrahydrofolate + NAD+ <=> 5,10-Methylenetetrahydrofolate + Ammonia + CO2 + NADH + H+ (R01221, EC 1.4.1.27). Catalysed by glycine cleavage system P protein (glycine dehydrogenase) subunit 1: gcvPA (V1502_14415); dihydrolipoyl dehydrogenase: V1502_03850; glycine cleavage system T protein (aminomethyltransferase): gcvT (V1502_14420); glycine cleavage system H protein: gcvH (V1502_17550).
* L-Glutamate => L-Glutamine. ATP + L-Glutamate + Ammonia <=> ADP + Orthophosphate + L-Glutamine (R00253, EC 6.3.1.2). Catalysed by glutamine synthetase: glnA (V1502_07855).
* Acetate => Acetyl-CoA. ATP + Acetate + CoA <=> AMP + Diphosphate + Acetyl-CoA (R00235, EC 6.2.1.1). Catalysed by acetyl-CoA synthetase: mbcS (V1502_16095), acsA (V1502_16170).
* N-Formylderivatives => Formate. L-Formylkynurenine + H2O <=> Formate + L-Kynurenine (R01959, EC 3.5.1.9). Catalysed by arylformamidase: kynB (V1502_04010).

Modules complete in this genome
* Glyoxylate cycle (M00012)
